Pathway: Monobactam biosynthesis - Citrifermentans bremense
KEGG pathway gbn00261
Organism: Citrifermentans bremense (Prokaryotes > Bacteria > Thermodesulfobacteriota > Citrifermentans)
Projected from a reference pathway through KEGG orthologs, so not all of it need apply to this organism.
Class: Metabolism > Biosynthesis of other secondary metabolites

## Reactions
Sulfate => Adenylyl sulfate. ATP + Sulfate <=> Diphosphate + Adenylyl sulfate (R00529, EC 2.7.7.4). Catalysed by sulfate adenylyltransferase subunit 2: cysD (GEOBRER4_22050).
Pyruvate + L-Aspartate 4-semialdehyde => (2S,4S)-4-Hydroxy-2,3,4,5-tetrahydrodipicolinate. L-Aspartate 4-semialdehyde + Pyruvate <=> (2S,4S)-4-Hydroxy-2,3,4,5-tetrahydrodipicolinate + H2O (R10147, EC 4.3.3.7). Catalysed by 4-hydroxy-tetrahydrodipicolinate synthase: dapA (GEOBRER4_39210).

## Other genes on the map
asd_1 (GEOBRER4_32270): aspartate-semialdehyde dehydrogenase [K00133; EC 1.2.1.11]
asd_2 (GEOBRER4_32280): aspartate-semialdehyde dehydrogenase [K00133; EC 1.2.1.11]
